Organism: Populus trichocarpa
Source: PlantGSEA

Genes (1):
Potri.004G163300

Gene list: KEGG_ARGININE_DECARBOXYLASE
arginine decarboxylase
